Lysine metabolism in Haemophilus somnus 2336
Subsystem of EMBL GEMs Haemophilus somnus 2336, a genome-scale metabolic model of Haemophilus somnus 2336. It holds 6 reactions and 3 genes.
The model file names no subsystems; reactions are grouped by the subsystem or pathway that their identifiers have in BiGG, VMH, KEGG or MetaCyc, so a group may be only a fragment of its pathway.

1. Lysine oxygenase, EC 1.13.12.2
   L-Lysine + O2 => CO2 + H+ + H2O + 5-Aminopentanamide  (cytosol)

2. APENTAMAH, EC 3.5.1.30
   H2O + 5-Aminopentanamide => 5-Aminopentanoate + Ammonia  (cytosol)

3. 5-aminopentanoate:2-oxoglutarate aminotransferase, EC 2.6.1.48
   2-Oxoglutarate + 5-Aminopentanoate <=> L-Glutamate + 5-Oxopentanoate  (cytosol)

4. Glutarate-semialdehyde:NAD+ oxidoreductase, EC 1.2.1.20
   H2O + NAD+ + 5-Oxopentanoate => 2 H+ + NADH + Glutarate  (cytosol)
   Genes: cspD or HSM_RS03750

5. Glutaryl-CoA synthetase, EC 6.2.1.6
   ATP + CoA + Glutarate => ADP + Phosphate + Glutaryl-CoA  (cytosol)
   Genes: sucD

6. Glutaryl-CoA dehydrogenase (citosol), EC 1.3.99.7
   FAD + H+ + Glutaryl-CoA => Crotonoyl-CoA + CO2 + FADH2  (cytosol)

Genes: sucD, cspD, HSM_RS03750